One subsystem of EMBL GEMs Comamonas serinivorans DSM 26136, a genome-scale metabolic model of Comamonas serinivorans DSM 26136: 3 reactions and 1 gene.
The model file names no subsystems; reactions are grouped by the subsystem or pathway that their identifiers have in BiGG, VMH, KEGG or MetaCyc, so a group may be only a fragment of its pathway.

1. FmnRD dependent monooxygenase  methanesulfonate
   Methanesulfonate + O2 + Flavin mononucleotide reduced => Formaldehyde + FMN + H+ + H2O + Sulfite  (cytosol)
   Genes: WP_087282685.1

2. FMN dependent monooxygenase  hexanesulfonate
   O2 + Flavin mononucleotide reduced + Hexanesulfonate => FMN + H+ + H2O + Sulfite + Hexanal  (cytosol)
   Genes: WP_087282685.1

3. FMN dependent monooxygenase  taurine
   O2 + Taurine + Flavin mononucleotide reduced => FMN + H+ + H2O + Sulfite + Aminoacetaldehyde  (cytosol)
   Genes: WP_087282685.1

Subsystem: Phosphate and sulfur